Tryptophan metabolism - Oceanisphaera profunda
KEGG pathway opf00380
Organism: Oceanisphaera profunda (Prokaryotes > Bacteria > other Gammaproteobacteria > Oceanisphaera)
Projected from a reference pathway through KEGG orthologs, so not all of it need apply to this organism.
Class: Metabolism > Amino acid metabolism

Reactions:
  3-Hydroxyanthranilate => Cinnavalininate. 2 3-Hydroxyanthranilate + 4 Oxygen <=> Cinnavalininate + 2 Superoxide + 2 Hydrogen peroxide + 2 H+ (R02670, EC 1.11.1.6). Catalysed by catalase: CBP31_08130, CBP31_11855.
  3-Hydroxykynurenamine => 4,8-Dihydroxyquinoline. 3-Hydroxykynurenamine + Oxygen <=> 4,8-Dihydroxyquinoline + Ammonia + Hydrogen peroxide (R04907, EC 1.4.3.4). Catalysed by monoamine oxidase: CBP31_00965.
  2-Oxoadipate => Glutaryl-CoA. 2-Oxoadipate + CoA + NAD+ <=> Glutaryl-CoA + CO2 + NADH + H+ (R01933, EC 1.2.1.-). Catalysed by dihydrolipoyl dehydrogenase: CBP31_04420, CBP31_04785; 2-oxoglutarate dehydrogenase E2 component (dihydrolipoamide succinyltransferase): CBP31_01995.
  Crotonoyl-CoA => (S)-3-Hydroxybutanoyl-CoA. (S)-3-Hydroxybutanoyl-CoA <=> Crotonoyl-CoA + H2O (R03026, EC 4.2.1.17). Catalysed by 3-hydroxyacyl-CoA dehydrogenase / enoyl-CoA hydratase / 3-hydroxybutyryl-CoA epimerase: CBP31_01210; 3-hydroxyacyl-CoA dehydrogenase / enoyl-CoA hydratase / 3-hydroxybutyryl-CoA epimerase / enoyl-CoA isomerase: CBP31_07110.
  (S)-3-Hydroxybutanoyl-CoA => Acetoacetyl-CoA. (S)-3-Hydroxybutanoyl-CoA + NAD+ <=> Acetoacetyl-CoA + NADH + H+ (R01975, EC 1.1.1.35). Catalysed by 3-hydroxyacyl-CoA dehydrogenase / enoyl-CoA hydratase / 3-hydroxybutyryl-CoA epimerase: CBP31_01210; 3-hydroxyacyl-CoA dehydrogenase / enoyl-CoA hydratase / 3-hydroxybutyryl-CoA epimerase / enoyl-CoA isomerase: CBP31_07110.
  Acetoacetyl-CoA => Acetyl-CoA. 2 Acetyl-CoA <=> CoA + Acetoacetyl-CoA (R00238, EC 2.3.1.9). Catalysed by acetyl-CoA C-acetyltransferase: CBP31_01820, CBP31_04645.
  5-Hydroxykynurenamine => 4,6-Dihydroxyquinoline. 5-Hydroxykynurenamine + H2O + Oxygen <=> 4,6-Dihydroxyquinoline + Ammonia + Hydrogen peroxide + H2O (R04908, EC 1.4.3.4). Catalysed by monoamine oxidase: CBP31_00965.
  Serotonin => 5-Hydroxyindoleacetaldehyde. Serotonin + H2O + Oxygen <=> 5-Hydroxyindoleacetaldehyde + Ammonia + Hydrogen peroxide (R02908, EC 1.4.3.4). Catalysed by monoamine oxidase: CBP31_00965.
  Tryptamine => Indole-3-acetaldehyde. Tryptamine + H2O + Oxygen <=> Indole-3-acetaldehyde + Ammonia + Hydrogen peroxide (R02173, EC 1.4.3.4). Catalysed by monoamine oxidase: CBP31_00965.
